Lipopolysaccharide Biosynthesis / Recycling in Polynucleobacter cosmopolitanus MWH MoIso2
Subsystem of EMBL GEMs Polynucleobacter cosmopolitanus MWH MoIso2, a genome-scale metabolic model of Polynucleobacter cosmopolitanus MWH MoIso2. It holds 59 reactions and 27 genes.
The model file names no subsystems; reactions are grouped by the subsystem or pathway that their identifiers have in BiGG, VMH, KEGG or MetaCyc, so a group may be only a fragment of its pathway.

reaction | equation | compartment | EC | gene rule | PMID
KDOPS: 3-deoxy -D-manno-octulosonic -acid 8-phosphate synthase | D-Arabinose 5-phosphate + H2O + Phosphoenolpyruvate -> 3-Deoxy-D-manno-octulosonate 8-phosphate + Phosphate | cytosol | 2.5.1.55 | WP_089516548.1 | -
KDOPP: 3-deoxy-manno-octulosonate-8-phosphatase | H2O + 3-Deoxy-D-manno-octulosonate 8-phosphate -> 3-Deoxy-D-manno-2-octulosonate + Phosphate | cytosol | 3.1.3.45 | WP_089514802.1 | -
KDOCT2: 3-deoxy-manno-octulosonate cytidylyltransferase | CTP + 3-Deoxy-D-manno-2-octulosonate -> CMP-3-deoxy-D-manno-octulosonate + Diphosphate | cytosol | 2.7.7.38 | WP_089515272.1 | -
MOAT: 3-deoxy-D-manno-octulosonic acid transferase | CMP-3-deoxy-D-manno-octulosonate + 2,3,2'3'-Tetrakis(beta-hydroxymyristoyl)-D-glucosaminyl-1,6-beta-D-glucosamine 1,4'-bisphosphate -> CMP + H+ + KDO-lipid IV(A) | cytosol | 2.4.99.12 | WP_089515547.1 | -
MOAT2: 3-deoxy-D-manno-octulosonic acid transferase | CMP-3-deoxy-D-manno-octulosonate + KDO-lipid IV(A) -> CMP + H+ + KDO(2)-lipid IV(A) | cytosol | 2.4.99.13 | WP_089515547.1 | -
EDTXS1: Endotoxin Synthesis (lauroyl transferase) | Dodecanoyl-ACP (n-C12:0ACP) + KDO(2)-lipid IV(A) -> Acyl carrier protein + KDO(2)-lipid IV(A) with laurate | cytosol | 2.3.1.241 | WP_089516504.1 | -
UAGAAT: UDP-N-acetylglucosamine acyltransferase | (R)-3-Hydroxytetradecanoyl-[acyl-carrier protein] + UDP-N-acetyl-D-glucosamine <-> Acyl carrier protein + UDP-3-O-(3-hydroxytetradecanoyl)-N-acetylglucosamine | cytosol | 2.3.1.129 | WP_089516639.1 or (WP_089515466.1 and WP_089516639.1) | -
UHGADA: UDP-3-O-acetylglucosamine deacetylase | H2O + UDP-3-O-(3-hydroxytetradecanoyl)-N-acetylglucosamine -> Acetate + UDP-3-O-(3-hydroxytetradecanoyl)-D-glucosamine | cytosol | 3.5.1.108 | WP_089515148.1 | -
U23GAAT: UDP-3-O-(3-hydroxymyristoyl)glucosamine acyltransferase | (R)-3-Hydroxytetradecanoyl-[acyl-carrier protein] + UDP-3-O-(3-hydroxytetradecanoyl)-D-glucosamine -> Acyl carrier protein + H+ + UDP-2,3-bis(3-hydroxytetradecanoyl)glucosamine | cytosol | 2.3.1.191 | WP_089515226.1 or WP_089516637.1 | -
LPADSS: Lipid A disaccaride synthase | 2,3-Bis(3-hydroxytetradecanoyl)-beta-D-glucosaminyl 1-phosphate + UDP-2,3-bis(3-hydroxytetradecanoyl)glucosamine -> H+ + Lipid A Disaccharide + UDP | cytosol | 2.4.1.182 | WP_089516640.1 | -
TDSK: Tetraacyldisaccharide 4'kinase | ATP + Lipid A Disaccharide -> ADP + H+ + 2,3,2'3'-Tetrakis(beta-hydroxymyristoyl)-D-glucosaminyl-1,6-beta-D-glucosamine 1,4'-bisphosphate | cytosol | 2.7.1.130 | WP_089515596.1 | -
USHD: UDP-sugar hydrolase | H2O + UDP-2,3-bis(3-hydroxytetradecanoyl)glucosamine -> 2 H+ + 2,3-Bis(3-hydroxytetradecanoyl)-beta-D-glucosaminyl 1-phosphate + UMP | cytosol | 3.6.1.54 | WP_089515986.1 or WP_089516173.1 | -
EDTXS2: Endotoxin Synthesis (myristoyl transferase) | KDO(2)-lipid IV(A) with laurate + Myristoyl-ACP (n-C14:0ACP) -> Acyl carrier protein + KDO(2)-lipid (A) | cytosol | 2.3.1.243 | - | -
HEPT1: Heptosyltransferase I (LPS core synthesis) | ADP-L-glycero-D-manno-heptose + KDO(2)-lipid (A) -> ADP + H+ + Heptosyl-kdo2-lipidA | cytosol | 2.4 | WP_089515242.1 | -
HEPT2: Heptosyltransferase II (LPS core synthesis) | ADP-L-glycero-D-manno-heptose + Heptosyl-kdo2-lipidA -> ADP + H+ + Heptosyl-heptosyl-kdo2-lipidA | cytosol | 2 | WP_089514733.1 | -
GLCTR4: Glucosyltransferase (LPS core synthesis) (glucosyl-(1->4Hep1)-heptosyl-(1->3)-heptosyl-(1->5)-kdo2-lipidA) | Heptosyl-heptosyl-kdo2-lipidA + UDPglucose -> H+ + UDP + Glucosyl-heptosyl-heptosyl-kdo2-lipidA | cytosol | - | WP_089515314.1 | -
HEPT5: Heptosyltransferase (LPS core synthesis) (heptosyl-(1->3Hep2)-glucosyl-(1->4Hep1)-heptosyl-(1->3)-heptosyl-(1->5)-kdo2-lipidA) | ADP-L-glycero-D-manno-heptose + Glucosyl-heptosyl-heptosyl-kdo2-lipidA -> ADP + H+ + Heptosyl-glucosyl-heptosyl-heptosyl-kdo2-lipidA | cytosol | - | - | -
GM1LIPAabcpp: Geobacter metallireucens modelified lipid A transport via ABC system (periplasm) | ATP [cytosol] + H2O [cytosol] + Heptosyl-glucosyl-heptosyl-heptosyl-kdo2-lipidA [cytosol] -> ADP [cytosol] + H+ [cytosol] + Phosphate [cytosol] + Heptosyl-glucosyl-heptosyl-heptosyl-kdo2-lipidA [periplasm] | several | - | WP_089515610.1 | -
LA4NTGM1pp: 4-amino-4-deoxy-L-arabinotransferase (LPS lipid A modification, periplasmic face of membrane)) | Undecaprenyl phosphate-4-amino-4-deoxy-L-arabinose + Heptosyl-glucosyl-heptosyl-heptosyl-kdo2-lipidA -> Undecaprenyl phosphate + 4-Amino-4-deoxy-L-arabinose modified core oligosaccharide lipid A (G. metallireducens, variant 1) | periplasm | - | - | -
GM1LIPAabctex: G. metallireducens core lipid A transport via ABC system (periplasm to extracellular) | ATP [cytosol] + H2O [cytosol] + 4-Amino-4-deoxy-L-arabinose modified core oligosaccharide lipid A (G. metallireducens, variant 1) [periplasm] -> ADP [cytosol] + H+ [cytosol] + Phosphate [cytosol] + 4-Amino-4-deoxy-L-arabinose modified core oligosaccharide lipid A (G. metallireducens, variant 1) [extracellular space] | several | - | - | -
UDCPPtppi: Undecaprenyl phosphate transport (cytoplasm to periplasm) | Undecaprenyl phosphate [periplasm] -> Undecaprenyl phosphate [cytosol] | several | - | - | -
HEPK1: LPS heptose kinase I (LPS core synthesis) | ATP + Heptosyl-heptosyl-kdo2-lipidA -> ADP + H+ + Phospho-heptosyl-heptosyl-kdo2-lipidA | cytosol | - | - | -
HEPT3: Heptosyltransferase III (LPS core synthesis) | ADP-L-glycero-D-manno-heptose + Phospho-heptosyl-heptosyl-kdo2-lipidA -> ADP + H+ + Heptosyl-phospho-heptosyl-heptosyl-kdo2-lipidA | cytosol | - | - | -
HEPK2: LPS heptose kinase II (LPS core synthesis) | ATP + Heptosyl-phospho-heptosyl-heptosyl-kdo2-lipidA -> ADP + H+ + Phospho-heptosyl-phospho-heptosyl-heptosyl-kdo2-lipidA | cytosol | - | - | -
MOAT3C: 3-deoxy-D-manno-octulosonic acid transferase III (LPS core biosynthesis) | CMP-3-deoxy-D-manno-octulosonate + Phospho-heptosyl-phospho-heptosyl-heptosyl-kdo2-lipidA -> CMP + H+ + Kdo-phospho-heptosyl-phospho-heptosyl-heptosyl-kdo2-lipidA | cytosol | - | - | -
RHAT1: Rhamnosyltransferase I (LPS core biosynthesis) | DTDP-L-rhamnose + Kdo-phospho-heptosyl-phospho-heptosyl-heptosyl-kdo2-lipidA -> DTDP + H+ + Inner core oligosaccharide lipid A (E coli) | cytosol | - | - | -
GLCTR1: Glucosyltransferase I (LPS core synthesis) | Inner core oligosaccharide lipid A (E coli) + UDPglucose -> Glucosyl-inner core oligosaccharide lipid A + H+ + UDP | cytosol | - | WP_089515313.1 | -
GALT1: Galactosyltransferase I (LPS core synthesis) | Glucosyl-inner core oligosaccharide lipid A + UDPglucose -> Galactosyl-glucosyl-inner core oligosaccharide lipid A + H+ + UDP | cytosol | - | - | -
GLCTR2: Glucosyltransferase II (LPS core synthesis) | Galactosyl-glucosyl-inner core oligosaccharide lipid A + UDPglucose -> Glucosyl-galactosyl-glucosyl-inner core oligosaccharide lipid A + H+ + UDP | cytosol | - | - | -
GLCTR3: Glucosyltransferase III (LPS core synthesis) | Glucosyl-galactosyl-glucosyl-inner core oligosaccharide lipid A + UDPglucose -> Glucosyl-glucosyl-galactosyl-glucosyl-inner core oligosaccharide lipid A + H+ + UDP | cytosol | - | - | -
HEPT4: Heptosyltransferase IV (LPS core synthesis) | ADP-L-glycero-D-manno-heptose + Glucosyl-glucosyl-galactosyl-glucosyl-inner core oligosaccharide lipid A -> ADP + Core oligosaccharide lipid A + H+ | cytosol | 2.4.1.56 | - | -
COLIPAabcpp: Core oligosaccharide lipid A transport via ABC system (periplasm) | ATP [cytosol] + Core oligosaccharide lipid A [cytosol] + H2O [cytosol] -> ADP [cytosol] + H+ [cytosol] + Phosphate [cytosol] + Core oligosaccharide lipid A [periplasm] | several | - | WP_089515603.1 | -
COLIPAtex: Core oligosaccharide lipid A transport via vector (periplasm to extracellular) | Core oligosaccharide lipid A [periplasm] -> Core oligosaccharide lipid A [extracellular space] | several | - | - | -
O16A4Lpp: O16 anitgen (x4) ligase (periplasm) | Core oligosaccharide lipid A + (O16 antigen)x4 undecaprenyl diphosphate -> H+ + (O16 antigen)x4 core oligosaccharide lipid A + Undecaprenyl diphosphate | periplasm | - | - | -
O16A4COLIPAtex: O16 antigen (x4) core oligosaccharide lipid A transport (periplasm to extracellular) | (O16 antigen)x4 core oligosaccharide lipid A [periplasm] -> (O16 antigen)x4 core oligosaccharide lipid A [extracellular space] | several | - | - | -
LIPAabcpp: Lipid A transport via ABC system (periplasm) | ATP [cytosol] + H2O [cytosol] + KDO(2)-lipid (A) [cytosol] -> ADP [cytosol] + H+ [cytosol] + Phosphate [cytosol] + KDO(2)-lipid (A) [periplasm] | several | - | WP_089515603.1 or WP_089515610.1 | -
PETNT161pp: Phosphoethanolamine transferase (c-C16:1) | KDO(2)-lipid (A) + Phosphatidylethanolamine (dihexadec-9enoyl, n-C16:1) -> 1,2-Diacyl-sn-glycerol (dihexadec-9-enoyl, n-C16:1) + Phosphoethanolamine KDO(2)-lipid (A) | periplasm | - | WP_089516387.1 | -
ENLIPAtex: Phosphoethanolamine lipid A transport via vector (periplasm to extracellular) | Phosphoethanolamine KDO(2)-lipid (A) [periplasm] -> Phosphoethanolamine KDO(2)-lipid (A) [extracellular space] | several | - | - | -
PETNT181pp: Phosphoethanolamine transferase (c-C16:1) | KDO(2)-lipid (A) + Phosphatidylethanolamine (dioctadec-11-enoyl, n-C18:1) -> 1,2-Diacyl-sn-glycerol (dioctadec-11-enoyl, n-C18:1) + Phosphoethanolamine KDO(2)-lipid (A) | periplasm | - | WP_089516387.1 | -
EDTXS3: Endotoxin Synthesis (palmitoleoyl ACP) | Cis-hexadec-9-enoyl-[acyl-carrier protein] (n-C16:1) + KDO(2)-lipid IV(A) -> Acyl carrier protein + KDO(2)-lipid IV(A) with palmitoleoyl | cytosol | - | WP_089516504.1 | -
EDTXS4: Endotoxin Synthesis (myristoyl transferase) | KDO(2)-lipid IV(A) with palmitoleoyl + Myristoyl-ACP (n-C14:0ACP) -> Acyl carrier protein + Cold adapted KDO(2)-lipid (A) | cytosol | - | - | -
LIPACabcpp: Lipid (cold) A transport via ABC system (periplasm) | ATP [cytosol] + H2O [cytosol] + Cold adapted KDO(2)-lipid (A) [cytosol] -> ADP [cytosol] + H+ [cytosol] + Phosphate [cytosol] + Cold adapted KDO(2)-lipid (A) [periplasm] | several | - | WP_089515603.1 | -
CLIPAtex: Cold lipid A transport via vector (periplasm to extracellular) | Cold adapted KDO(2)-lipid (A) [periplasm] -> Cold adapted KDO(2)-lipid (A) [extracellular space] | several | - | - | -
O16AT: Rhamanosyl-N-acetylglucosamyl-undecaprenyl diphosphate O-acetyltransferase (LPS O16 antigen biosynthesis) | Acetyl-CoA + Rhamanosyl-N-acetylglucosamyl-undecaprenyl diphosphate -> O-acetyl-rhamanosyl-N-acetylglucosamyl-undecaprenyl diphosphate + CoA | cytosol | - | - | -
O16GLCT1: Glucosyltransferase I (LPS O16 antigen biosynthesis) | O-acetyl-rhamanosyl-N-acetylglucosamyl-undecaprenyl diphosphate + UDPglucose -> Glucosyl-O-acetyl-rhamanosyl-N-acetylglucosamyl-undecaprenyl diphosphate + H+ + UDP | cytosol | - | - | -
O16GALFT: Galactofuranosyltransferase (LPS O16 antigen biosynthesis) | Glucosyl-O-acetyl-rhamanosyl-N-acetylglucosamyl-undecaprenyl diphosphate + UDP-D-galacto-1,4-furanose -> Galactofuranosyl-glucosyl-O-acetyl-rhamanosyl-N-acetylglucosamyl-undecaprenyl diphosphate + H+ + UDP | cytosol | - | - | -
O16GLCT2: Glucosyltransferase II (LPS O16 antigen biosynthesis) | Galactofuranosyl-glucosyl-O-acetyl-rhamanosyl-N-acetylglucosamyl-undecaprenyl diphosphate + UDPglucose -> H+ + O16 antigen undecaprenyl diphosphate + UDP | cytosol | - | - | -
O16AUNDtpp: O16 antigen (flippase, cytoplasm to periplasm) | O16 antigen undecaprenyl diphosphate [cytosol] -> O16 antigen undecaprenyl diphosphate [periplasm] | several | - | WP_089515231.1 | -
O16AP1pp: O16 antigen polymerase (periplasm) | 2 O16 antigen undecaprenyl diphosphate -> H+ + (O16 antigen)x2 undecaprenyl diphosphate + Undecaprenyl diphosphate | periplasm | - | - | -
O16AP2pp: O16 antigen polymerase (periplasm) | (O16 antigen)x2 undecaprenyl diphosphate + O16 antigen undecaprenyl diphosphate -> H+ + (O16 antigen)x3 undecaprenyl diphosphate + Undecaprenyl diphosphate | periplasm | - | - | -
O16AP3pp: O16 antigen polymerase (periplasm) | (O16 antigen)x3 undecaprenyl diphosphate + O16 antigen undecaprenyl diphosphate -> H+ + (O16 antigen)x4 undecaprenyl diphosphate + Undecaprenyl diphosphate | periplasm | - | - | -
S7PI: Sedoheptulose 7-phosphate isomerase | Sedoheptulose 7-phosphate -> D-Glycero-D-manno-heptose 7-phosphate | cytosol | 5.3.1.28 | WP_089514976.1 | -
GMHEPK: D-glycero-D-manno-heptose 7-phosphate kinase | ATP + D-Glycero-D-manno-heptose 7-phosphate -> ADP + D-Glycero-D-manno-heptose 1,7-bisphosphate + H+ | cytosol | - | WP_089514639.1 or WP_089514862.1 or WP_089515426.1 | -
GMHEPPA: D-glycero-D-manno-heptose 1,7-bisphosphate phosphatase | D-Glycero-D-manno-heptose 1,7-bisphosphate + H2O -> D-Glycero-D-manno-heptose 1-phosphate + Phosphate | cytosol | - | - | -
GMHEPAT: D-glycero-D-manno-hepose 1-phosphate adenyltransferase | ATP + D-Glycero-D-manno-heptose 1-phosphate + H+ -> ADP-D-glycero-D-manno-heptose + Diphosphate | cytosol | 2.7.7.70 | WP_089514639.1 or WP_089514862.1 or WP_089515426.1 | -
AGMHE: ADP-D-glycero-D-manno-heptose epimerase | ADP-D-glycero-D-manno-heptose -> ADP-L-glycero-D-manno-heptose | cytosol | 5.1.3.20 | WP_089515427.1 | -
UDPGDC: UDP-glucuronate C-4'' decarboxylase | NAD+ + UDP-D-glucuronate -> CO2 + NADH + UDP-4-keto-pyranose | cytosol | 1.1.1.305 | - | -
UDPKAAT: UDP-4''-ketopentose:UDP-4-amino-4-deoxy-L-arabinose aminotransferase | L-Glutamate + UDP-4-keto-pyranose <-> 2-Oxoglutarate + Uridine 5''-diphospho-{beta}-4-deoxy-4-amino-L-arabinose | cytosol | 2.6.1.87 | - | -
ULA4Ntppi: Transport (cytoplasm to periplasm) | Undecaprenyl phosphate-4-amino-4-deoxy-L-arabinose [cytosol] -> Undecaprenyl phosphate-4-amino-4-deoxy-L-arabinose [periplasm] | several | - | - | -